# Carbon fixation in photosynthetic organisms - Pseudomonas defluvii
KEGG pathway pdeu00710
Organism: Pseudomonas defluvii (Prokaryotes > Bacteria > other Gammaproteobacteria > Pseudomonas)
Derived from the reference map by orthology, which does not show that the pathway is active here.
Only part of this genome's gene assignments is listed here.
Class: Metabolism > Energy metabolism

Reductive pentose phosphate cycle (Calvin cycle) (module M00165, partly present):
Step 1: CO2 + D-Ribulose 1,5-bisphosphate => 3-Phospho-D-glycerate. Reaction R00024.
Step 2: 3-Phospho-D-glycerate => 3-Phospho-D-glyceroyl phosphate. Reaction R01512.
Step 3: 3-Phospho-D-glyceroyl phosphate => D-Glyceraldehyde 3-phosphate. D-Glyceraldehyde 3-phosphate + Orthophosphate + NAD+ <=> 3-Phospho-D-glyceroyl phosphate + NADH + H+ (R01061, EC 1.2.1.12). Catalysed by glyceraldehyde 3-phosphate dehydrogenase (phosphorylating): gap (QEP73_10030), QEP73_21110.
Step 4: D-Glyceraldehyde 3-phosphate <=> Glycerone phosphate (R01015, EC 5.3.1.1). Catalysed by triosephosphate isomerase (TIM): tpiA (QEP73_01425).
Step 5: D-Glyceraldehyde 3-phosphate + Glycerone phosphate => D-Fructose 1,6-bisphosphate. D-Fructose 1,6-bisphosphate <=> Glycerone phosphate + D-Glyceraldehyde 3-phosphate (R01068, EC 4.1.2.13). Catalysed by fructose-bisphosphate aldolase, class II: fba (QEP73_07435).
Step 6: D-Fructose 1,6-bisphosphate => D-Fructose 6-phosphate. Reaction R00762.
Step 7: D-Fructose 6-phosphate + D-Glyceraldehyde 3-phosphate <=> D-Erythrose 4-phosphate + D-Xylulose 5-phosphate (R01067, EC 2.2.1.1). Catalysed by transketolase: tkt (QEP73_07410).
Step 8: D-Erythrose 4-phosphate + Glycerone phosphate => Sedoheptulose 1,7-bisphosphate. Sedoheptulose 1,7-bisphosphate <=> Glycerone phosphate + D-Erythrose 4-phosphate (R01829, EC 4.1.2.13). Catalysed by fructose-bisphosphate aldolase, class II: fba.
Step 9: From the product of step 7: D-Erythrose 4-phosphate + D-Fructose 6-phosphate => Sedoheptulose 7-phosphate + D-Glyceraldehyde 3-phosphate. Sedoheptulose 7-phosphate + D-Glyceraldehyde 3-phosphate <=> D-Erythrose 4-phosphate + D-Fructose 6-phosphate (R08575, EC 2.2.1.2). Catalysed by transaldolase: tal (QEP73_21015).
Step 10: From the product of step 8: Sedoheptulose 1,7-bisphosphate => Sedoheptulose 7-phosphate. Reaction R01845.
Step 11: Sedoheptulose 7-phosphate + D-Glyceraldehyde 3-phosphate <=> D-Ribose 5-phosphate + D-Xylulose 5-phosphate (R01641, EC 2.2.1.1). Catalysed by transketolase: tkt.
Step 12: D-Ribose 5-phosphate <=> D-Ribulose 5-phosphate (R01056, EC 5.3.1.6). Catalysed by ribose 5-phosphate isomerase A: rpiA (QEP73_06485).
Step 13: From the product of step 11: D-Xylulose 5-phosphate => D-Ribulose 5-phosphate. D-Ribulose 5-phosphate <=> D-Xylulose 5-phosphate (R01529, EC 5.1.3.1). Catalysed by ribulose-phosphate 3-epimerase: rpe (QEP73_02720).
Step 14: D-Ribulose 5-phosphate => D-Ribulose 1,5-bisphosphate. Reaction R01523.

Further reactions:
- Phosphoenolpyruvate => Oxaloacetate. Orthophosphate + Oxaloacetate <=> H2O + Phosphoenolpyruvate + CO2 (R00345, EC 4.1.1.31). Catalysed by phosphoenolpyruvate carboxylase: ppc (QEP73_10435).
